Organism: Cucumis sativus
Source: MapMan bin assignment (MapMan store resource 536)

Genes assigned to this bin (2):
- csav3_3g006880
- csav3_3g048010

MapMan bin: Cytoskeleton organisation > microfilament network > actin-membrane compartment interaction > NET-type actin-membrane nexus protein families > actin-binding protein (NET2)
Identifier: 20.2.5.1.2
Parent bin: Cytoskeleton organisation > microfilament network > actin-membrane compartment interaction > NET-type actin-membrane nexus protein families
